MapMan bin: Nutrient uptake > metal homeostasis > iron > long-distance iron transport > metal chelator nicotianamine transporter (TCR)
Species: Oryza brachyantha
Database: MapMan bin assignment (PLAZA 5.0)
Identifier: 25.4.2.5.3
Parent bin: Nutrient uptake > metal homeostasis > iron > long-distance iron transport

Genes assigned to this bin (4):
LOC102711783 LOC102719902 OB05G19800 LOC102716320
